Organism: Paenirhizobium selenitireducens ATCC BAA-1503. Proteins placed by automatic annotation (unreviewed entries).

Sub-pathway: sirohydrochlorin from precorrin-2
Step 1 of 1: precorrin-2 dehydrogenase (EC 1.3.1.76). Genes: RHIZ70_1213 (A0A376ACH2), RHIZ70_2348 (A0A376AG42)
  precorrin-2 + NAD(+) = sirohydrochlorin + NADH + 2 H(+) [RHEA:15613]

Not placed at a step:
Other members. Genes: RHIZ70_3106 (A0A376AHW8)

Pathway: siroheme biosynthesis (porphyrin-containing compound metabolism) in Paenirhizobium selenitireducens ATCC BAA-1503.
